A KEGG organism pathway
Organism: Janibacter sp. YB324 (Prokaryotes > Bacteria > Actinomycetota > Janibacter)
The steps and any description are KEGG's general ones. This genome's genes are matched to them by orthology.
Only part of this genome's gene assignments is listed here.

Reactions
* 3-Cyano-L-alanine => gamma-Glutamyl-beta-cyanoalanine. 3-Cyano-L-alanine + L-Glutamate <=> gamma-Glutamyl-beta-cyanoalanine + H2O (R03970, EC 2.3.2.2). Catalysed by gamma-glutamyltranspeptidase / glutathione hydrolase: ggt (H7A72_10000).
* 3-Aminopropiononitrile => gamma-Glutamyl-beta-aminopropiononitrile. 3-Aminopropiononitrile + L-Glutamate <=> gamma-Glutamyl-beta-aminopropiononitrile + H2O (R03971, EC 2.3.2.2). Catalysed by gamma-glutamyltranspeptidase / glutathione hydrolase: ggt.
* Glycine <=> L-Serine. 5,10-Methylenetetrahydrofolate + Glycine + H2O <=> Tetrahydrofolate + L-Serine (R00945, EC 2.1.2.1). Catalysed by glycine hydroxymethyltransferase: H7A72_04180.

This pathway is Cyanoamino acid metabolism - Janibacter sp. YB324.
KEGG pathway jay00460
Class: Metabolism > Metabolism of other amino acids
